# Valine, leucine and isoleucine biosynthesis - Xanthomonas citri subsp. citri 306
KEGG pathway xct00290
Organism: Xanthomonas citri subsp. citri 306 (Prokaryotes > Bacteria > other Gammaproteobacteria > Xanthomonas)
The steps and any description are KEGG's general ones. This genome's genes are matched to them by orthology.
Class: Metabolism > Amino acid metabolism

## Valine/isoleucine biosynthesis, pyruvate => valine / 2-oxobutanoate => isoleucine (module M00019, complete in this genome)
(1) Pyruvate => (S)-2-Acetolactate. (S)-2-Acetolactate + CO2 <=> 2 Pyruvate (R00226, EC 2.2.1.6). Catalysed by acetolactate synthase I/II/III large subunit: J151_03638; acetolactate synthase II small subunit: J151_03639.
(2) (S)-2-Acetolactate <=> 3-Hydroxy-3-methyl-2-oxobutanoic acid (R05071, EC 1.1.1.86). Catalysed by ketol-acid reductoisomerase: J151_03637.
(3) 3-Hydroxy-3-methyl-2-oxobutanoic acid <=> (R)-2,3-Dihydroxy-3-methylbutanoate. (R)-2,3-Dihydroxy-3-methylbutanoate + NADP+ <=> 3-Hydroxy-3-methyl-2-oxobutanoic acid + NADPH + H+ (R04440, EC 1.1.1.86). Catalysed by ketol-acid reductoisomerase: J151_03637.
Alternative to steps 2-3: (S)-2-Acetolactate => (R)-2,3-Dihydroxy-3-methylbutanoate. (R)-2,3-Dihydroxy-3-methylbutanoate + NADP+ <=> (S)-2-Acetolactate + NADPH + H+ (R04439, EC 1.1.1.86). Catalysed by ketol-acid reductoisomerase: J151_03637.
(4) (R)-2,3-Dihydroxy-3-methylbutanoate => 3-Methyl-2-oxobutanoic acid. (R)-2,3-Dihydroxy-3-methylbutanoate <=> 3-Methyl-2-oxobutanoic acid + H2O (R04441, EC 4.2.1.9). Catalysed by dihydroxy-acid dehydratase: J151_00466.
(5) 3-Methyl-2-oxobutanoic acid => L-Valine. L-Valine + 2-Oxoglutarate <=> 3-Methyl-2-oxobutanoic acid + L-Glutamate (R01214, EC 2.6.1.42). Catalysed by branched-chain amino acid aminotransferase: J151_01053.
(6) New starting compound: 2-Oxobutanoate => (S)-2-Aceto-2-hydroxybutanoate. Pyruvate + 2-Oxobutanoate <=> (S)-2-Aceto-2-hydroxybutanoate + CO2 (R08648, EC 2.2.1.6). Catalysed by acetolactate synthase I/II/III large subunit: J151_03638; acetolactate synthase II small subunit: J151_03639.
(7) (S)-2-Aceto-2-hydroxybutanoate <=> (R)-3-Hydroxy-3-methyl-2-oxopentanoate (R05069, EC 1.1.1.86). Catalysed by ketol-acid reductoisomerase: J151_03637.
(8) (R)-3-Hydroxy-3-methyl-2-oxopentanoate <=> (R)-2,3-Dihydroxy-3-methylpentanoate. (R)-2,3-Dihydroxy-3-methylpentanoate + NADP+ <=> (R)-3-Hydroxy-3-methyl-2-oxopentanoate + NADPH + H+ (R05068, EC 1.1.1.86). Catalysed by ketol-acid reductoisomerase: J151_03637.
(9) (R)-2,3-Dihydroxy-3-methylpentanoate => (S)-3-Methyl-2-oxopentanoic acid. (R)-2,3-Dihydroxy-3-methylpentanoate <=> (S)-3-Methyl-2-oxopentanoic acid + H2O (R05070, EC 4.2.1.9). Catalysed by dihydroxy-acid dehydratase: J151_00466.
(10) (S)-3-Methyl-2-oxopentanoic acid => L-Isoleucine. L-Isoleucine + 2-Oxoglutarate <=> (S)-3-Methyl-2-oxopentanoic acid + L-Glutamate (R02199, EC 2.6.1.42). Catalysed by branched-chain amino acid aminotransferase: J151_01053.

## Leucine biosynthesis, 2-oxoisovalerate => 2-oxoisocaproate (module M00432, complete in this genome)
(1) 3-Methyl-2-oxobutanoic acid + Acetyl-CoA => alpha-Isopropylmalate. alpha-Isopropylmalate + CoA <=> Acetyl-CoA + 3-Methyl-2-oxobutanoic acid + H2O (R01213, EC 2.3.3.13). Catalysed by 2-isopropylmalate synthase: J151_03641.
(2) alpha-Isopropylmalate <=> (2R,3S)-3-Isopropylmalate. alpha-Isopropylmalate <=> 2-Isopropylmaleate + H2O (R03968, EC 4.2.1.33). Catalysed by 3-isopropylmalate/(R)-2-methylmalate dehydratase large subunit: J151_03644; 3-isopropylmalate/(R)-2-methylmalate dehydratase small subunit: J151_03643. Then: (2R,3S)-3-Isopropylmalate <=> 2-Isopropylmaleate + H2O (R04001, EC 4.2.1.33). Catalysed by 3-isopropylmalate/(R)-2-methylmalate dehydratase large subunit: J151_03644; 3-isopropylmalate/(R)-2-methylmalate dehydratase small subunit: J151_03643.
(3) (2R,3S)-3-Isopropylmalate => 4-Methyl-2-oxopentanoate. (2R,3S)-3-Isopropylmalate + NAD+ <=> (2S)-2-Isopropyl-3-oxosuccinate + NADH + H+ (R04426, EC 1.1.1.85). Catalysed by 3-isopropylmalate dehydrogenase: J151_03642. Then: 4-Methyl-2-oxopentanoate + CO2 <=> (2S)-2-Isopropyl-3-oxosuccinate (R01652). Non-enzymatic.

## Isoleucine biosynthesis, pyruvate => 2-oxobutanoate (module M00535, partly present)
(1) Pyruvate => (R)-2-Methylmalate. Reaction R07399. No gene is listed for this step.
(2) (R)-2-Methylmalate => 2-Methylmaleate. (R)-2-Methylmalate <=> 2-Methylmaleate + H2O (R03896, EC 4.2.1.35). Catalysed by 3-isopropylmalate/(R)-2-methylmalate dehydratase large subunit: J151_03644; 3-isopropylmalate/(R)-2-methylmalate dehydratase small subunit: J151_03643.
(3) 2-Methylmaleate => D-erythro-3-Methylmalate. 2-Methylmaleate + H2O <=> D-erythro-3-Methylmalate (R03898, EC 4.2.1.35). Catalysed by 3-isopropylmalate/(R)-2-methylmalate dehydratase large subunit: J151_03644; 3-isopropylmalate/(R)-2-methylmalate dehydratase small subunit: J151_03643.
(4) D-erythro-3-Methylmalate => 2-Oxobutanoate. 2-Oxobutanoate + CO2 + NADH + H+ <=> D-erythro-3-Methylmalate + NAD+ (R00994, EC 1.1.1.85). Catalysed by 3-isopropylmalate dehydrogenase: J151_03642.

## Further reactions
L-Threonine => 2-Oxobutanoate. L-Threonine <=> 2-Oxobutanoate + Ammonia (R00996, EC 4.3.1.19). Catalysed by threonine dehydratase: J151_00501, J151_03640.
3-Methyl-2-oxobutanoic acid <=> L-Valine. L-Valine + Pyruvate <=> 3-Methyl-2-oxobutanoic acid + L-Alanine (R01215, EC 2.6.1.66). Catalysed by alanine-synthesizing transaminase: J151_03682.
3-Methyl-2-oxobutanoic acid => L-Valine. L-Valine + H2O + NAD+ <=> 3-Methyl-2-oxobutanoic acid + Ammonia + NADH + H+ (R01434, EC 1.4.1.9). Catalysed by leucine dehydrogenase: J151_01495.
(S)-3-Methyl-2-oxopentanoic acid => L-Isoleucine. L-Isoleucine + NAD+ + H2O <=> (S)-3-Methyl-2-oxopentanoic acid + Ammonia + NADH + H+ (R02196, EC 1.4.1.9). Catalysed by leucine dehydrogenase: J151_01495.
L-Leucine <=> 4-Methyl-2-oxopentanoate. L-Leucine + H2O + NAD+ <=> 4-Methyl-2-oxopentanoate + Ammonia + NADH + H+ (R01088, EC 1.4.1.9). Catalysed by leucine dehydrogenase: J151_01495.
L-Leucine <=> 4-Methyl-2-oxopentanoate. L-Leucine + 2-Oxoglutarate <=> 4-Methyl-2-oxopentanoate + L-Glutamate (R01090, EC 2.6.1.42). Catalysed by branched-chain amino acid aminotransferase: J151_01053.

## Modules complete in this genome
Valine/isoleucine biosynthesis, pyruvate => valine / 2-oxobutanoate => isoleucine (M00019)
Isoleucine biosynthesis, threonine => 2-oxobutanoate => isoleucine (M00570)
Leucine biosynthesis, 2-oxoisovalerate => 2-oxoisocaproate (M00432)
